A KEGG organism pathway
Organism: Thiobacillus denitrificans (Prokaryotes > Bacteria > Betaproteobacteria > Thiobacillus)
Derived from the reference map by orthology, which does not show that the pathway is active here.

Reactions
* L-Aspartate => 4-Phospho-L-aspartate. ATP + L-Aspartate <=> ADP + 4-Phospho-L-aspartate (R00480, EC 2.7.2.4). Catalysed by aspartate kinase: Tbd_0969.
* Sulfate => Adenylyl sulfate. ATP + Sulfate <=> Diphosphate + Adenylyl sulfate (R00529, EC 2.7.7.4). Catalysed by sulfate adenylyltransferase: Tbd_0210, Tbd_0874.
* Pyruvate + L-Aspartate 4-semialdehyde => (2S,4S)-4-Hydroxy-2,3,4,5-tetrahydrodipicolinate. L-Aspartate 4-semialdehyde + Pyruvate <=> (2S,4S)-4-Hydroxy-2,3,4,5-tetrahydrodipicolinate + H2O (R10147, EC 4.3.3.7). Catalysed by 4-hydroxy-tetrahydrodipicolinate synthase: Tbd_1098.
* (2S,4S)-4-Hydroxy-2,3,4,5-tetrahydrodipicolinate => 2,3,4,5-Tetrahydrodipicolinate. 2,3,4,5-Tetrahydrodipicolinate + NAD+ + H2O <=> (2S,4S)-4-Hydroxy-2,3,4,5-tetrahydrodipicolinate + NADH + H+ (R04198, EC 1.17.1.8). Catalysed by 4-hydroxy-tetrahydrodipicolinate reductase: Tbd_1125.
* (2S,4S)-4-Hydroxy-2,3,4,5-tetrahydrodipicolinate => 2,3,4,5-Tetrahydrodipicolinate. 2,3,4,5-Tetrahydrodipicolinate + NADP+ + H2O <=> (2S,4S)-4-Hydroxy-2,3,4,5-tetrahydrodipicolinate + NADPH + H+ (R04199, EC 1.17.1.8). Catalysed by 4-hydroxy-tetrahydrodipicolinate reductase: Tbd_1125.

Other genes on the map
* Tbd_1919: aspartate-semialdehyde dehydrogenase [K00133; EC 1.2.1.11]

This pathway is Monobactam biosynthesis - Thiobacillus denitrificans.
KEGG pathway tbd00261
Class: Metabolism > Biosynthesis of other secondary metabolites

Monobactams are beta-lactam antibiotics containing a monocyclic beta-lactam nucleus, which is structurally different from penicillin and cephalosporin core structures with another fused ring. This diagram shows biosynthesis of nocardicin A, a naturally occurring monobactam, via the pentapeptide formed by condensation of L-4-hydroxyphenylglycine (L-pHPG), L-arginine and L-serine. Other naturally occurring monobactams are also shown but the biosynthetic pathway is not yet fully characterized. Sulfazecin and other 3-aminomonobactamic acid derivatives are derived from serine or threonine, and tabtoxinine-beta-lactam is a phytotoxin. Aztreonam, a synthetic monobactam originally isolated as SQ 26,180 from Chromobacterium violaceum, is the first clinically used monobactam.
